Pathway: Arginine biosynthesis - Corynebacterium provencense
KEGG pathway cpre00220
Organism: Corynebacterium provencense (Prokaryotes > Bacteria > Actinomycetota > Corynebacterium)
Projected from a reference pathway through KEGG orthologs, so not all of it need apply to this organism.
Class: Metabolism > Amino acid metabolism

Ornithine biosynthesis, glutamate => ornithine (module M00028, complete in this genome)
1. L-Glutamate => N-Acetyl-L-glutamate. Acetyl-CoA + L-Glutamate <=> CoA + N-Acetyl-L-glutamate (R00259, EC 2.3.1.1). Catalysed by glutamate N-acetyltransferase / amino-acid N-acetyltransferase: argJ (Csp1_15290); N-acetylglutamate synthase: Csp1_22800.
2. N-Acetyl-L-glutamate => N-Acetyl-L-glutamate 5-phosphate. ATP + N-Acetyl-L-glutamate <=> ADP + N-Acetyl-L-glutamate 5-phosphate (R02649, EC 2.7.2.8). Catalysed by acetylglutamate kinase: argB (Csp1_15280).
3. N-Acetyl-L-glutamate 5-phosphate => N-Acetyl-L-glutamate 5-semialdehyde. N-Acetyl-L-glutamate 5-semialdehyde + Orthophosphate + NADP+ <=> N-Acetyl-L-glutamate 5-phosphate + NADPH + H+ (R03443, EC 1.2.1.38). Catalysed by N-acetyl-gamma-glutamyl-phosphate reductase: argC (Csp1_15300).
4. N-Acetyl-L-glutamate 5-semialdehyde => N-Acetylornithine. N-Acetylornithine + 2-Oxoglutarate <=> N-Acetyl-L-glutamate 5-semialdehyde + L-Glutamate (R02283, EC 2.6.1.11). Catalysed by acetylornithine/N-succinyldiaminopimelate aminotransferase: argD (Csp1_15270).
5. N-Acetylornithine <=> L-Ornithine. N-Acetylornithine + L-Glutamate <=> L-Ornithine + N-Acetyl-L-glutamate (R02282, EC 2.3.1.35). Catalysed by glutamate N-acetyltransferase / amino-acid N-acetyltransferase: argJ.

Arginine biosynthesis, ornithine => arginine (module M00844, complete in this genome)
1. Carbamoyl phosphate + L-Ornithine => L-Citrulline. Carbamoyl phosphate + L-Ornithine <=> Orthophosphate + L-Citrulline (R01398, EC 2.1.3.3). Catalysed by ornithine carbamoyltransferase: argF (Csp1_15260).
2. L-Citrulline + L-Aspartate => N-(L-Arginino)succinate. ATP + L-Citrulline + L-Aspartate <=> AMP + Diphosphate + N-(L-Arginino)succinate (R01954, EC 6.3.4.5). Catalysed by argininosuccinate synthase: argG (Csp1_15240).
3. N-(L-Arginino)succinate => L-Arginine + Fumarate. N-(L-Arginino)succinate <=> Fumarate + L-Arginine (R01086, EC 4.3.2.1). Catalysed by argininosuccinate lyase: argH (Csp1_15230).

Ornithine-ammonia cycle (module M00978, partly present)
1. Ammonia => L-Glutamine. ATP + L-Glutamate + Ammonia <=> ADP + Orthophosphate + L-Glutamine (R00253, EC 6.3.1.2). Catalysed by glutamine synthetase: glnA_1 (Csp1_16950), glnA_2 (Csp1_17160).
2. L-Glutamine => Carbamoyl phosphate. 2 ATP + L-Glutamine + HCO3- + H2O <=> 2 ADP + Orthophosphate + L-Glutamate + Carbamoyl phosphate (R00575, EC 6.3.5.5). Catalysed by carbamoyl-phosphate synthase large subunit: carB (Csp1_13510); carbamoyl-phosphate synthase small subunit: carA (Csp1_13500).
3. Carbamoyl phosphate => L-Citrulline. Reaction R01398 (argF), as in step 1 of module M00844.
4. L-Citrulline => N-(L-Arginino)succinate. Reaction R01954 (argG), as in step 2 of module M00844.
5. N-(L-Arginino)succinate => L-Arginine. Reaction R01086 (argH), as in step 3 of module M00844.
6. L-Arginine => CO2 + Ammonia. Reaction R13308. No gene is listed for this step.

Further reactions
- L-Glutamate <=> Ammonia. L-Glutamate + NADP+ + H2O <=> 2-Oxoglutarate + Ammonia + NADPH + H+ (R00248, EC 1.4.1.4). Catalysed by glutamate dehydrogenase (NADP+): gdh (Csp1_11380).
- L-Glutamine => Ammonia. L-Glutamine + H2O <=> L-Glutamate + Ammonia (R00256, EC 3.5.1.2, 6.3.5.5). Catalysed by carbamoyl-phosphate synthase large subunit: carB; carbamoyl-phosphate synthase small subunit: carA; phosphoribosylformylglycinamidine synthase subunit PurQ / glutaminase: purQ (Csp1_21680).
- Urea <=> Urea-1-carboxylate. ATP + Urea + HCO3- <=> ADP + Orthophosphate + Urea-1-carboxylate (R00774, EC 6.3.4.6). Catalysed by urea/guanidine carboxylase: accA1_3 (Csp1_19630), kipI (Csp1_26490).
- Urea-1-carboxylate => CO2. Urea-1-carboxylate + H2O <=> 2 CO2 + 2 Ammonia (R00005, EC 3.5.1.54). Catalysed by allophanate hydrolase: atzF (Csp1_19580).
- Urea => Ammonia + HCO3-. Urea + 2 H2O <=> HCO3- + 2 Ammonia (R13420, EC 3.5.1.5). Catalysed by urease subunit alpha: ureC (Csp1_03420); urease subunit beta: ureB (Csp1_03410); urease subunit gamma: ureA (Csp1_03390).
- 2-Oxoglutarate => L-Glutamate. L-Alanine + 2-Oxoglutarate <=> Pyruvate + L-Glutamate (R00258, EC 2.6.1.2). Catalysed by alanine-synthesizing transaminase: aspC_1 (Csp1_14610), aspC_2 (Csp1_24010).

Modules complete in this genome
- Ornithine biosynthesis, glutamate => ornithine (M00028)
- Arginine biosynthesis, ornithine => arginine (M00844)
